Organism: Halobacillus litoralis. Proteins placed by automatic annotation (unreviewed entries).

Sub-pathway: UDP-alpha-D-glucuronate from UDP-alpha-D-glucose
Step 1 of 1: UDP-glucose 6-dehydrogenase (EC 1.1.1.22). Genes: GLV98_02740 (A0A845EAS8)
  UDP-alpha-D-glucose + 2 NAD(+) + H2O = UDP-alpha-D-glucuronate + 2 NADH + 3 H(+) [RHEA:23596]

Pathway: UDP-alpha-D-glucuronate biosynthesis (nucleotide-sugar biosynthesis) in Halobacillus litoralis.
